Organism: Vigna angularis

Inferred computationally, by protein orthology, from the curated rice pathway; names of forms and residue numbers follow that pathway's proteins.

Steps:

Reaction 1: Homoserine O-acetyltransferase
Inputs: homoserine + Ac-CoA
Outputs: O-acetyl-L-homoserine + CoA-SH
Location: cytosol
Catalyst: Homologues of hydrolase (LOC_OS02G47780.1), homoserine O-acetyltransferase activity (EC 2.3.1.31)
Where:
  homoserine = L-homoserine
  Ac-CoA = acetyl-CoA(4-)
  CoA-SH = coenzyme A(4-)
  Homologues of hydrolase (LOC_OS02G47780.1) = any of LOC108335514, LR48_Vigan01g185000

Participating genes (2): LOC108335514, LR48_Vigan01g185000

These steps make up the pathway: Homocysteine biosynthesis
Plant Reactome R-VAN-1119450; GO: obsolete homocysteine biosynthetic process (GO:0071268)

Parent pathway: Amino acid biosynthesis